Transport, periplasmatic in Escherichia coli Mt1B1 (part 2 of 2)
Subsystem of AGORA2 Escherichia coli Mt1B1, a genome-scale metabolic model of Escherichia coli Mt1B1, version 2.01. It holds 446 reactions.

222. Glycerol diffusion extracellular to periplasm (GLYCtex)
   Glycerol [extracellular space] ⇌ Glycerol [periplasm]

223. Glycerol Transport via Channel, periplasmatic (GLYCtpp)
   Glycerol [cytosol] ⇌ Glycerol [periplasm]

224. Glycyl-L-glutamine diffusion extracellular to periplasm (GLYGLNtex)
   Glycyl-L-glutamine [extracellular space] ⇌ Glycyl-L-glutamine [periplasm]

225. Glycyl-L-glutamine transport via ABC system, periplasmatic (GLYGLNabcpp)
   ATP [cytosol] + Glycyl-L-glutamine [periplasm] + H2O [cytosol] → ADP [cytosol] + Glycyl-L-glutamine [cytosol] + H+ [cytosol] + phosphate [cytosol]

226. Glycyl-L-glutamate diffusion extracellular to periplasm (GLYGLUtex)
   Glycyl-L-glutamate [extracellular space] ⇌ Glycyl-L-glutamate [periplasm]

227. Glycyl-L-glutamate transport via ABC system, periplasmatic (GLYGLUabcpp)
   ATP [cytosol] + Glycyl-L-glutamate [periplasm] + H2O [cytosol] → ADP [cytosol] + Glycyl-L-glutamate [cytosol] + H+ [cytosol] + phosphate [cytosol]

228. Glycylleucine diffusion extracellular to periplasm (GLYLEUtex)
   Glycylleucine [extracellular space] ⇌ Glycylleucine [periplasm]

229. Transport of Glycylleucine by the Apical Pept1 Amino Acid Transporters, periplasmatic (GLYLEUPEPT1tcpp)
   Glycylleucine [periplasm] + H+ [periplasm] → Glycylleucine [cytosol] + H+ [cytosol]

230. Glycyl-L-methionine diffusion extracellular to periplasm (GLYMETtex)
   Glycyl-L-methionine [extracellular space] ⇌ Glycyl-L-methionine [periplasm]

231. Glycyl-L-methionine transport via ABC system, periplasmatic (GLYMETabcpp)
   ATP [cytosol] + Glycyl-L-methionine [periplasm] + H2O [cytosol] → ADP [cytosol] + Glycyl-L-methionine [cytosol] + H+ [cytosol] + phosphate [cytosol]

232. Glycylphenylalanine diffusion extracellular to periplasm (GLYPHEtex)
   Glycylphenylalanine [extracellular space] ⇌ Glycylphenylalanine [periplasm]

233. Glycyl-L-phenylalanine transport via ABC system, periplasmatic (GLYPHEabcpp)
   ATP [cytosol] + Glycylphenylalanine [periplasm] + H2O [cytosol] → ADP [cytosol] + Glycylphenylalanine [cytosol] + H+ [cytosol] + phosphate [cytosol]

234. Glycylproline diffusion extracellular to periplasm (GLYPROtex)
   Glycylproline [extracellular space] ⇌ Glycylproline [periplasm]

235. Glycyl-L-proline transport via ABC system, periplasmatic (GLYPROabcpp)
   ATP [cytosol] + Glycylproline [periplasm] + H2O [cytosol] → ADP [cytosol] + Glycylproline [cytosol] + H+ [cytosol] + phosphate [cytosol]

236. Glycyl-L-tyrosine diffusion extracellular to periplasm (GLYTYRtex)
   Glycyl-L-tyrosine [extracellular space] ⇌ Glycyl-L-tyrosine [periplasm]

237. Glycyl-L-tyrosine transport via ABC system, periplasmatic (GLYTYRabcpp)
   ATP [cytosol] + Glycyl-L-tyrosine [periplasm] + H2O [cytosol] → ADP [cytosol] + Glycyl-L-tyrosine [cytosol] + H+ [cytosol] + phosphate [cytosol]

238. Glycine diffusion extracellular to periplasm (GLYtex)
   Glycine [extracellular space] ⇌ Glycine [periplasm]

239. Glycine Reversible Transport via Proton Symport, periplasmatic (GLYt2rpp)
   Glycine [periplasm] + H+ [periplasm] ⇌ Glycine [cytosol] + H+ [cytosol]

240. Guanosine diffusion extracellular to periplasm (GSNtex)
   Guanosine [extracellular space] ⇌ Guanosine [periplasm]

241. Guanosine Transport in via Proton Symport Reversible, periplasmatic (GSNt2rpp)
   Guanosine [periplasm] + H+ [periplasm] ⇌ Guanosine [cytosol] + H+ [cytosol]

242. Water diffusion extracellular to periplasm (H2Otex)
   H2O [extracellular space] ⇌ H2O [periplasm]

243. H2O Transport via Diffusion, periplasmatic (H2Otpp)
   H2O [periplasm] ⇌ H2O [cytosol]

244. hydrogen transport, periplasmatic (H2tdpp)
   Hydrogen [cytosol] ⇌ Hydrogen [periplasm]

245. Hydrogen diffusion extracellular to periplasm (H2tex)
   Hydrogen [extracellular space] ⇌ Hydrogen [periplasm]

246. Hexadecanoate (n-C16:0) diffusion extracellular to periplasm (HDCAtex)
   Hexadecanoate (n-C16:0) [extracellular space] ⇌ Hexadecanoate (n-C16:0) [periplasm]

247. Hexadecanoate transport via proton symport, periplasmatic (HDCAt2pp)
   H+ [periplasm] + Hexadecanoate (n-C16:0) [periplasm] → H+ [cytosol] + Hexadecanoate (n-C16:0) [cytosol]

248. hexanesulfonate diffusion extracellular to periplasm (HEXStex)
   hexanesulfonate [extracellular space] ⇌ hexanesulfonate [periplasm]

249. hexanesulfonate transport via ABC system, periplasmatic (HEXSabcpp)
   ATP [cytosol] + H2O [cytosol] + hexanesulfonate [periplasm] → ADP [cytosol] + H+ [cytosol] + hexanesulfonate [cytosol] + phosphate [cytosol]

250. Mercury (Hg+2) ABC transporter, periplasmatic (HG2abcpp)
   ATP [cytosol] + H2O [cytosol] + Hg2+ [cytosol] → ADP [cytosol] + H+ [cytosol] + Hg2+ [periplasm] + phosphate [cytosol]

251. Hg2+ diffusion extracellular to periplasm (HG2tex)
   Hg2+ [extracellular space] ⇌ Hg2+ [periplasm]

252. L-histidine diffusion extracellular to periplasm (HIS_Ltex)
   L-histidine [extracellular space] ⇌ L-histidine [periplasm]

253. L-histidine transport via ABC system, periplasmatic (HISabcpp), EC 3.6.3.21
   ATP [cytosol] + H2O [cytosol] + L-histidine [periplasm] → ADP [cytosol] + H+ [cytosol] + L-histidine [cytosol] + phosphate [cytosol]

254. L-histidine reversible transport via proton symport, periplasmatic (HISt2rpp)
   H+ [periplasm] + L-histidine [periplasm] ⇌ H+ [cytosol] + L-histidine [cytosol]

255. Hypoxanthine diffusion extracellular to periplasm (HXANtex)
   Hypoxanthine [extracellular space] ⇌ Hypoxanthine [periplasm]

256. Hypoxanthine transport irreversible, periplasmatic (HYXNtipp)
   Hypoxanthine [periplasm] → Hypoxanthine [cytosol]

257. proton diffusion extracellular to periplasm (Htex)
   H+ [extracellular space] ⇌ H+ [periplasm]

258. L-Idonate diffusion extracellular to periplasm (IDON_Ltex)
   L-Idonate [extracellular space] ⇌ L-Idonate [periplasm]

259. L-idonate transport via proton symport, reversible, periplasmatic (IDONt2rpp), EC 3.6.3
   H+ [periplasm] + L-Idonate [periplasm] ⇌ H+ [cytosol] + L-Idonate [cytosol]

260. L-isoleucine diffusion extracellular to periplasm (ILE_Ltex)
   L-isoleucine [extracellular space] ⇌ L-isoleucine [periplasm]

261. L-isoleucine transport via ABC system, periplasmatic (ILEabcpp)
   ATP [cytosol] + H2O [cytosol] + L-isoleucine [periplasm] → ADP [cytosol] + H+ [cytosol] + L-isoleucine [cytosol] + phosphate [cytosol]

262. L-isoleucine reversible transport via proton symport, periplasmatic (ILEt2rpp)
   H+ [periplasm] + L-isoleucine [periplasm] ⇌ H+ [cytosol] + L-isoleucine [cytosol]

263. indole-3-acetate diffusion extracellular to periplasm (IND3ACtex)
   indole-3-acetate [extracellular space] ⇌ indole-3-acetate [periplasm]

264. Indole-3-acetate transport in via proton symport reversible, periplasmatic (IND3ACt2rpp)
   H+ [periplasm] + indole-3-acetate [periplasm] ⇌ H+ [cytosol] + indole-3-acetate [cytosol]

265. Indole diffusion extracellular to periplasm (INDOLEtex)
   Indole [extracellular space] ⇌ Indole [periplasm]

266. Indole transport via proton symport, reversible, periplasmatic (INDOLEt2rpp)
   H+ [periplasm] + Indole [periplasm] ⇌ H+ [cytosol] + Indole [cytosol]

267. Inosine diffusion extracellular to periplasm (INStex)
   Inosine [extracellular space] ⇌ Inosine [periplasm]

268. Inosine Transport in via Proton Symport, Reversible, periplasmatic (INSt2pp)
   H+ [periplasm] + Inosine [periplasm] ⇌ H+ [cytosol] + Inosine [cytosol]

269. Isethionic acid diffusion extracellular to periplasm (ISETACtex)
   Isethionic acid [extracellular space] ⇌ Isethionic acid [periplasm]

270. isethionate transport via ABC system, periplasmatic (ISETACabcpp)
   ATP [cytosol] + H2O [cytosol] + Isethionic acid [periplasm] → ADP [cytosol] + H+ [cytosol] + Isethionic acid [cytosol] + phosphate [cytosol]

271. potassium diffusion extracellular to periplasm (Ktex)
   potassium [extracellular space] ⇌ potassium [periplasm]

272. potassium transport via uniport reversible (facilitated diffusion), periplasmatic (Kt1rpp)
   potassium [periplasm] ⇌ potassium [cytosol]

273. potassium proton antiporter irreversible, periplasmatic (Kt3pp)
   H+ [periplasm] + potassium [cytosol] → H+ [cytosol] + potassium [periplasm]

274. D-lactate diffusion extracellular to periplasm (LAC_Dtex)
   D-lactate [extracellular space] ⇌ D-lactate [periplasm]

275. D-Lactate Transport via Proton Symport, periplasmatic (D_LACt2pp)
   H+ [periplasm] + D-lactate [periplasm] ⇌ H+ [cytosol] + D-lactate [cytosol]

276. L-lactate diffusion extracellular to periplasm (LAC_Ltex)
   L-lactate [extracellular space] ⇌ L-lactate [periplasm]

277. L-Lactate Reversible Transport via Proton Symport, periplasmatic (L_LACt2rpp)
   H+ [periplasm] + L-lactate [periplasm] ⇌ H+ [cytosol] + L-lactate [cytosol]

278. Lactose diffusion extracellular to periplasm (LCTStex)
   Lactose [extracellular space] ⇌ Lactose [periplasm]

279. lactose transport via ABC system (import), periplasmatic (LCTSabcpp)
   ATP [cytosol] + H2O [cytosol] + Lactose [periplasm] → ADP [cytosol] + H+ [cytosol] + Lactose [cytosol] + phosphate [cytosol]

280. Lactose transport via proton symport, periplasmatic (LCTStpp)
   H+ [periplasm] + Lactose [periplasm] ⇌ H+ [cytosol] + Lactose [cytosol]

281. L-cysteate(1-) diffusion extracellular to periplasm (LCYSTtex)
   L-cysteate(1-) [extracellular space] ⇌ L-cysteate(1-) [periplasm]

282. L-cysteate transport via ABC system, periplasmatic (LCYSTabcpp)
   L-cysteate(1-) [periplasm] + ATP [cytosol] + H2O [cytosol] → L-cysteate(1-) [cytosol] + ADP [cytosol] + H+ [cytosol] + phosphate [cytosol]

283. L-leucine diffusion extracellular to periplasm (LEU_Ltex)
   L-leucine [extracellular space] ⇌ L-leucine [periplasm]

284. L-leucine transport via ABC system, periplasmatic (LEUabcpp)
   ATP [cytosol] + H2O [cytosol] + L-leucine [periplasm] → ADP [cytosol] + H+ [cytosol] + L-leucine [cytosol] + phosphate [cytosol]

285. L-leucine reversible transport via proton symport, periplasmatic (LEUt2rpp)
   H+ [periplasm] + L-leucine [periplasm] ⇌ H+ [cytosol] + L-leucine [cytosol]

286. Maltohexaose diffusion extracellular to periplasm (MALTHXtex)
   Maltohexaose [extracellular space] ⇌ Maltohexaose [periplasm]

287. maltohexaose transport via ABC system, periplasmatic (MALTHXabcpp)
   ATP [cytosol] + H2O [cytosol] + Maltohexaose [periplasm] → ADP [cytosol] + H+ [cytosol] + Maltohexaose [cytosol] + phosphate [cytosol]

288. maltotriose diffusion extracellular to periplasm (MALTTRtex)
   maltotriose [extracellular space] ⇌ maltotriose [periplasm]

289. Maltotriose transport via ABC system, periplasmatic (MALTTRabcpp), EC 3.6.3
   ATP [cytosol] + H2O [cytosol] + maltotriose [periplasm] → ADP [cytosol] + H+ [cytosol] + maltotriose [cytosol] + phosphate [cytosol]

290. Maltose diffusion extracellular to periplasm (MALTtex)
   Maltose [extracellular space] ⇌ Maltose [periplasm]

291. maltose transport via ABC system, periplasmatic (MALTabcpp), EC 3.6.3.19
   ATP [cytosol] + H2O [cytosol] + Maltose [periplasm] → ADP [cytosol] + H+ [cytosol] + Maltose [cytosol] + phosphate [cytosol]

292. maltose transport via PEP:Pyr PTS, periplasmatic (MALTptspp)
   Maltose [periplasm] + Phosphoenolpyruvate [cytosol] → Maltose 6-phosphate [cytosol] + Pyruvate [cytosol]

293. (S)-malate(2-) diffusion extracellular to periplasm (MAL_Ltex)
   L-malate [extracellular space] ⇌ L-malate [periplasm]

294. Malate transport via proton symport (2 H), periplasmatic (MALt2_2pp)
   2 H+ [periplasm] + L-malate [periplasm] → 2 H+ [cytosol] + L-malate [cytosol]

295. D-Mannose 6-phosphate diffusion extracellular to periplasm (MAN6Ptex)
   D-Mannose 6-phosphate [extracellular space] ⇌ D-Mannose 6-phosphate [periplasm]

296. Mannose-6-phosphate transport via phosphate antiport, periplasmatic (MAN6Pt6_2pp)
   D-Mannose 6-phosphate [periplasm] + 2 phosphate [cytosol] → D-Mannose 6-phosphate [cytosol] + 2 phosphate [periplasm]

297. mannotriose (beta-1,4) diffusion extracellular to periplasm (MANTRtex)
   mannotriose (beta-1,4) [extracellular space] ⇌ mannotriose (beta-1,4) [periplasm]

298. mannotriose transport via ABC transporter, periplasmatic (MANTRabcpp)
   ATP [cytosol] + H2O [cytosol] + mannotriose (beta-1,4) [periplasm] → ADP [cytosol] + H+ [cytosol] + mannotriose (beta-1,4) [cytosol] + phosphate [cytosol]

299. D-Mannose diffusion extracellular to periplasm (MANtex)
   D-Mannose [extracellular space] ⇌ D-Mannose [periplasm]

300. mannose transport via ABC transporter, periplasmatic (MANabcpp)
   ATP [cytosol] + H2O [cytosol] + D-Mannose [periplasm] → ADP [cytosol] + H+ [cytosol] + D-Mannose [cytosol] + phosphate [cytosol]

301. D-mannose transport via PEP:Pyr PTS, periplasmatic (MANptspp)
   D-Mannose [periplasm] + Phosphoenolpyruvate [cytosol] → D-Mannose 6-phosphate [cytosol] + Pyruvate [cytosol]

302. methanol diffusion extracellular to periplasm (MEOHtex)
   methanol [extracellular space] ⇌ methanol [periplasm]

303. L-methionyl-L-alanine diffusion extracellular to periplasm (METALAtex)
   L-methionyl-L-alanine [extracellular space] ⇌ L-methionyl-L-alanine [periplasm]

304. L-methionyl-L-alanine transport via ABC system, periplasmatic (METALAabcpp)
   ATP [cytosol] + H2O [cytosol] + L-methionyl-L-alanine [periplasm] → ADP [cytosol] + H+ [cytosol] + L-methionyl-L-alanine [cytosol] + phosphate [cytosol]

305. L-methionine-R-sulfoxide diffusion extracellular to periplasm (METSOX_R_Ltex)
   L-methionine-R-sulfoxide [extracellular space] ⇌ L-methionine-R-sulfoxide [periplasm]

306. L-methionine R-oxide transport via ABC system, periplasmatic (METSOX2abcpp)
   ATP [cytosol] + H2O [cytosol] + L-methionine-R-sulfoxide [periplasm] → ADP [cytosol] + H+ [cytosol] + L-methionine-R-sulfoxide [cytosol] + phosphate [cytosol]

307. L-Methionine Sulfoxide diffusion extracellular to periplasm (METSOX_S_Ltex)
   L-Methionine Sulfoxide [extracellular space] ⇌ L-Methionine Sulfoxide [periplasm]

308. L-methionine S-oxide transport via ABC system, periplasmatic (METSOX1abcpp)
   ATP [cytosol] + H2O [cytosol] + L-Methionine Sulfoxide [periplasm] → ADP [cytosol] + H+ [cytosol] + L-Methionine Sulfoxide [cytosol] + phosphate [cytosol]

309. D-Methionine diffusion extracellular to periplasm (MET_Dtex)
   D-Methionine [extracellular space] ⇌ D-Methionine [periplasm]

310. D-methionine transport via ABC system, periplasmatic (METDabcpp)
   ATP [cytosol] + H2O [cytosol] + D-Methionine [periplasm] → ADP [cytosol] + H+ [cytosol] + D-Methionine [cytosol] + phosphate [cytosol]

311. L-methionine diffusion extracellular to periplasm (MET_Ltex)
   L-methionine [extracellular space] ⇌ L-methionine [periplasm]

312. L-methionine transport via ABC system, periplasmatic (METabcpp)
   ATP [cytosol] + H2O [cytosol] + L-methionine [periplasm] → ADP [cytosol] + H+ [cytosol] + L-methionine [cytosol] + phosphate [cytosol]

313. magnesium diffusion extracellular to periplasm (MG2tex)
   magnesium [extracellular space] ⇌ magnesium [periplasm]

314. magnesium transport via ABC system, periplasmatic (MG2abcpp)
   ATP [cytosol] + H2O [cytosol] + magnesium [periplasm] → ADP [cytosol] + H+ [cytosol] + magnesium [cytosol] + phosphate [cytosol]

315. magnesium transport in/out via permease (no H+), periplasmatic (MGt5pp)
   magnesium [cytosol] ⇌ magnesium [periplasm]

316. Menaquinone Secretion/ Uptake (Menaquinone 8), periplasmatic (MK8tpp)
   Menaquinone 8 [cytosol] ⇌ Menaquinone 8 [periplasm]

317. Menaquinone 8 diffusion extracellular to periplasm (MQN8tex)
   Menaquinone 8 [extracellular space] ⇌ Menaquinone 8 [periplasm]

318. Mn2+ diffusion extracellular to periplasm (MN2tex)
   Mn2+ [extracellular space] ⇌ Mn2+ [periplasm]

319. manganese transport via ABC system, periplasmatic (MNabcpp)
   ATP [cytosol] + H2O [cytosol] + Mn2+ [periplasm] → ADP [cytosol] + H+ [cytosol] + Mn2+ [cytosol] + phosphate [cytosol]

320. manganese transport in via proton symport, periplasmatic (MNt2pp)
   H+ [periplasm] + Mn2+ [periplasm] → H+ [cytosol] + Mn2+ [cytosol]

321. D-Mannitol diffusion extracellular to periplasm (MNLtex)
   D-Mannitol [extracellular space] ⇌ D-Mannitol [periplasm]

322. mannitol transport via PEP:Pyr PTS, periplasmatic (MNLptspp)
   D-Mannitol [periplasm] + Phosphoenolpyruvate [cytosol] → D-Mannitol 1-phosphate [cytosol] + Pyruvate [cytosol]

323. 3-(n-Morpholino)Propanesulfonic Acid diffusion extracellular to periplasm (MOPStex)
   3-(n-Morpholino)Propanesulfonic Acid [extracellular space] ⇌ 3-(n-Morpholino)Propanesulfonic Acid [periplasm]

324. MOPS transport via ABC system, periplasmatic (MOPSabcpp)
   ATP [cytosol] + H2O [cytosol] + 3-(n-Morpholino)Propanesulfonic Acid [periplasm] → ADP [cytosol] + H+ [cytosol] + 3-(n-Morpholino)Propanesulfonic Acid [cytosol] + phosphate [cytosol]

325. Menaquinone 7 secretion, periplasmatic (MQN7tepp)
   Menaquinone 7 [cytosol] → Menaquinone 7 [periplasm]

326. Menaquinone 7 diffusion extracellular to periplasm (MQN7tex)
   Menaquinone 7 [extracellular space] ⇌ Menaquinone 7 [periplasm]

327. methanesulfonate diffusion extracellular to periplasm (MSO3tex)
   methanesulfonate [extracellular space] ⇌ methanesulfonate [periplasm]

328. methanesulfonate transport via ABC system (periplasm), periplasmatic (MSO3abcpp)
   ATP [cytosol] + H2O [cytosol] + methanesulfonate [periplasm] → ADP [cytosol] + H+ [cytosol] + methanesulfonate [cytosol] + phosphate [cytosol]

329. Transport of Thf, Extracellular , periplasmatic (MTHFTepp)
   5-Methyltetrahydrofolate [cytosol] → 5-Methyltetrahydrofolate [periplasm]

330. Sodium diffusion extracellular to periplasm (NA1tex)
   Sodium [extracellular space] ⇌ Sodium [periplasm]

331. Nicotinic acid transport by proton symport reversible, periplasmatic (NACt2rpp)
   H+ [cytosol] + Nicotinate [cytosol] ⇌ H+ [periplasm] + Nicotinate [periplasm]

332. Nicotinate diffusion extracellular to periplasm (NACtex)
   Nicotinate [extracellular space] ⇌ Nicotinate [periplasm]

333. Sodium Proton Antiporter (H:Na Is 1:1), periplasmatic (NAt3_1pp)
   H+ [periplasm] + Sodium [cytosol] ⇌ H+ [cytosol] + Sodium [periplasm]

334. Nicotinamide transport by proton symport reversible, periplasmatic (NCAMt2rpp)
   H+ [cytosol] + Nicotinamide [cytosol] ⇌ H+ [periplasm] + Nicotinamide [periplasm]

335. Nicotinamide diffusion extracellular to periplasm (NCAMtex)
   Nicotinamide [extracellular space] ⇌ Nicotinamide [periplasm]

336. Transport of Ammonium ion, periplasmatic (NH4tbpp)
   Ammonium [periplasm] ⇌ Ammonium [cytosol]

337. Ammonium diffusion extracellular to periplasm (NH4tex)
   Ammonium [extracellular space] ⇌ Ammonium [periplasm]

338. NMN diffusion extracellular to periplasm (NMNtex)
   NMN [extracellular space] ⇌ NMN [periplasm]

339. NMN permease, periplasmatic (NMNPpp)
   NMN [periplasm] → NMN [cytosol]

340. Nitrite diffusion extracellular to periplasm (NO2tex)
   Nitrite [extracellular space] ⇌ Nitrite [periplasm]

341. nitrite transport in via proton symport, irreversible, periplasmatic (NO2t2pp)
   H+ [periplasm] + Nitrite [periplasm] → H+ [cytosol] + Nitrite [cytosol]

342. Nitrate diffusion extracellular to periplasm (NO3tex)
   Nitrate [extracellular space] ⇌ Nitrate [periplasm]

343. nitrate transport via ABC system, periplasmatic (NO3abcpp), EC 3.6.3.26
   ATP [cytosol] + H2O [cytosol] + Nitrate [periplasm] → ADP [cytosol] + H+ [cytosol] + Nitrate [cytosol] + phosphate [cytosol]

344. O2 transport in via diffusion, periplasmatic (O2t5ipp)
   O2 [periplasm] → O2 [cytosol]

345. O2 diffusion extracellular to periplasm (O2tex)
   O2 [extracellular space] ⇌ O2 [periplasm]

346. octadecanoate (n-C18:0) diffusion extracellular to periplasm (OCDCAtex)
   octadecanoate (n-C18:0) [extracellular space] ⇌ octadecanoate (n-C18:0) [periplasm]

347. Octadecanoate transport via proton symport, periplasmatic (OCDCAt2pp)
   H+ [periplasm] + octadecanoate (n-C18:0) [periplasm] → H+ [cytosol] + octadecanoate (n-C18:0) [cytosol]

348. phenylacetate diffusion extracellular to periplasm (PACtex)
   phenylacetate [extracellular space] ⇌ phenylacetate [periplasm]

349. phenylacetate transport in via proton symporter, periplasmatic (PACt2rpp)
   H+ [periplasm] + phenylacetate [periplasm] ⇌ H+ [cytosol] + phenylacetate [cytosol]

350. Lead diffusion extracellular to periplasm (PBtex)
   Lead [extracellular space] ⇌ Lead [periplasm]

351. Lead (Pb+2) ABC transporter, periplasmatic (PBtpp)
   ATP [cytosol] + H2O [cytosol] + Lead [cytosol] → ADP [cytosol] + H+ [cytosol] + Lead [periplasm] + phosphate [cytosol]

352. Protoheme diffusion extracellular to periplasm (PHEMEtex)
   Protoheme [extracellular space] ⇌ Protoheme [periplasm]

353. Heme transport via ABC system, periplasmatic (HEMEtipp)
   ATP [cytosol] + H2O [cytosol] + Protoheme [periplasm] → ADP [cytosol] + H+ [cytosol] + Protoheme [cytosol] + phosphate [cytosol]

354. L-phenylalanine diffusion extracellular to periplasm (PHE_Ltex)
   L-phenylalanine [extracellular space] ⇌ L-phenylalanine [periplasm]

355. L-phenylalanine reversible transport via proton symport, periplasmatic (PHEt2rpp)
   H+ [periplasm] + L-phenylalanine [periplasm] ⇌ H+ [cytosol] + L-phenylalanine [cytosol]

356. phosphate transport via ABC system, periplasmatic (PIabcpp)
   ATP [cytosol] + H2O [cytosol] + phosphate [periplasm] → ADP [cytosol] + H+ [cytosol] + 2 phosphate [cytosol]

357. PIt6b irreversible, periplasmatic (PIt6bipp)
   H+ [periplasm] + phosphate [periplasm] → H+ [cytosol] + phosphate [cytosol]

358. PIt7ir, periplasmatic (PIt7irpp)
   3 Sodium [periplasm] + phosphate [periplasm] → 3 Sodium [cytosol] + phosphate [cytosol]

359. hydrogenphosphate diffusion extracellular to periplasm (PItex)
   phosphate [extracellular space] ⇌ phosphate [periplasm]

360. (R)-Pantothenate diffusion extracellular to periplasm (PNTO_Rtex)
   (R)-Pantothenate [extracellular space] ⇌ (R)-Pantothenate [periplasm]

361. Pantothenate sodium symporter, periplasmatic (PNTOt4pp)
   Sodium [periplasm] + (R)-Pantothenate [periplasm] → Sodium [cytosol] + (R)-Pantothenate [cytosol]

362. Propionate transport via proton symport reversible, periplasmatic (PPAt2rpp)
   H+ [cytosol] + Propionate [cytosol] ⇌ H+ [periplasm] + Propionate [periplasm]

363. propionate diffusion extracellular to periplasm (PPAtex)
   Propionate [extracellular space] ⇌ Propionate [periplasm]

364. Diphosphate export via proton symport, periplasmatic (PPIt2epp)
   H+ [cytosol] + Diphosphate [cytosol] → H+ [periplasm] + Diphosphate [periplasm]

365. Diphosphate diffusion extracellular to periplasm (PPItex)
   Diphosphate [extracellular space] ⇌ Diphosphate [periplasm]

366. Phenylpropanoate diffusion extracellular to periplasm (PPPNtex)
   Phenylpropanoate [extracellular space] ⇌ Phenylpropanoate [periplasm]

367. 3-phenylpropionate transport via proton symport, reversible, periplasmatic (PPPNt2rpp)
   H+ [periplasm] + Phenylpropanoate [periplasm] ⇌ H+ [cytosol] + Phenylpropanoate [cytosol]

368. L-proline diffusion extracellular to periplasm (PRO_Ltex)
   L-proline [extracellular space] ⇌ L-proline [periplasm]

369. Transport of Proline via Pat4, periplasmatic (PROPAT4tepp)
   L-proline [periplasm] ⇌ L-proline [cytosol]

370. L-proline transport via ABC system, periplasmatic (PROabcpp)
   ATP [cytosol] + H2O [cytosol] + L-proline [periplasm] → ADP [cytosol] + H+ [cytosol] + phosphate [cytosol] + L-proline [cytosol]

371. L proline transport in via proton symport, periplasmatic (PROt2pp)
   H+ [periplasm] + L-proline [periplasm] → H+ [cytosol] + L-proline [cytosol]

372. Na+/Proline-L Symporter, periplasmatic (PROt4pp)
   Sodium [periplasm] + L-proline [periplasm] → Sodium [cytosol] + L-proline [cytosol]

373. Pyridoxamine diffusion extracellular to periplasm (PYDAMtex)
   Pyridoxamine [extracellular space] ⇌ Pyridoxamine [periplasm]

374. Pyridoxamine transport via ECF transporter, periplasmatic (PYDAMabcpp)
   ATP [cytosol] + H2O [cytosol] + Pyridoxamine [periplasm] → ADP [cytosol] + H+ [cytosol] + phosphate [cytosol] + Pyridoxamine [cytosol]

375. Pyridoxine diffusion extracellular to periplasm (PYDXNtex)
   Pyridoxine [extracellular space] ⇌ Pyridoxine [periplasm]

376. Pyridoxine transport via ECF transporter, periplasmatic (PYDXNabcpp)
   ATP [cytosol] + H2O [cytosol] + Pyridoxine [periplasm] → ADP [cytosol] + H+ [cytosol] + phosphate [cytosol] + Pyridoxine [cytosol]

377. Pyridoxal diffusion extracellular to periplasm (PYDXtex)
   Pyridoxal [extracellular space] ⇌ Pyridoxal [periplasm]

378. Pyridoxal transport via ECF transporter, periplasmatic (PYDXabcpp)
   ATP [cytosol] + H2O [cytosol] + Pyridoxal [periplasm] → ADP [cytosol] + H+ [cytosol] + phosphate [cytosol] + Pyridoxal [cytosol]

379. Ubiquinone-8 diffusion extracellular to periplasm (Q8tex)
   Ubiquinone-8 [extracellular space] ⇌ Ubiquinone-8 [periplasm]

380. Riboflavin diffusion extracellular to periplasm (RIBFLVtex)
   Riboflavin [extracellular space] ⇌ Riboflavin [periplasm]

381. riboflavin transport in via proton symport reversible, periplasmatic (RIBFLVt2rpp)
   H+ [periplasm] + Riboflavin [periplasm] ⇌ H+ [cytosol] + Riboflavin [cytosol]

382. D-ribose diffusion extracellular to periplasm (RIB_Dtex)
   D-ribose [extracellular space] ⇌ D-ribose [periplasm]

383. D-ribose transport via ABC system, periplasmatic (RIBabcpp), EC 3.6.3.17
   ATP [cytosol] + H2O [cytosol] + D-ribose [periplasm] → ADP [cytosol] + H+ [cytosol] + phosphate [cytosol] + D-ribose [cytosol]

384. D-ribose transport out via ABC system, periplasmatic (RIBABCtepp)
   ATP [cytosol] + H2O [cytosol] + D-ribose [cytosol] → ADP [cytosol] + H+ [cytosol] + phosphate [cytosol] + D-ribose [periplasm]

385. L-Rhamnose diffusion extracellular to periplasm (RMNtex)
   L-Rhamnose [extracellular space] ⇌ L-Rhamnose [periplasm]

386. L-rhamnose transport via proton symport, periplasmatic (RMNt2pp)
   H+ [periplasm] + L-Rhamnose [periplasm] ⇌ H+ [cytosol] + L-Rhamnose [cytosol]

387. Salicin diffusion extracellular to periplasm (SALCNtex)
   Salicin [extracellular space] ⇌ Salicin [periplasm]

388. salicin transport via PEP:Pyr PTS, periplasmatic (SALCptspp)
   Phosphoenolpyruvate [cytosol] + Salicin [periplasm] → Pyruvate [cytosol] + Salicin 6-phosphate [cytosol]

389. D-glucitol diffusion extracellular to periplasm (SBT_Dtex)
   D-glucitol [extracellular space] ⇌ D-glucitol [periplasm]

390. D sorbitol transport via PEPPyr PTS, periplasmatic (SBTptspp)
   Phosphoenolpyruvate [cytosol] + D-glucitol [periplasm] → Pyruvate [cytosol] + D-Sorbitol 6-phosphate [cytosol]

391. D-serine diffusion extracellular to periplasm (SER_Dtex)
   D-serine [extracellular space] ⇌ D-serine [periplasm]

392. d_Serine transport via proton symport, periplasmatic (DSERt2rpp)
   H+ [periplasm] + D-serine [periplasm] ⇌ H+ [cytosol] + D-serine [cytosol]

393. L-serine diffusion extracellular to periplasm (SER_Ltex)
   L-serine [extracellular space] ⇌ L-serine [periplasm]

394. L-serine reversible transport via proton symport, periplasmatic (SERt2rpp)
   H+ [periplasm] + L-serine [periplasm] ⇌ H+ [cytosol] + L-serine [cytosol]

395. Siroheme diffusion extracellular to periplasm (SHEMEtex)
   Siroheme [extracellular space] ⇌ Siroheme [periplasm]

396. Siroheme transport via ABC system, periplasmatic (SHEMEabcpp)
   ATP [cytosol] + H2O [cytosol] + Siroheme [periplasm] → ADP [cytosol] + H+ [cytosol] + phosphate [cytosol] + Siroheme [cytosol]

397. sulfate diffusion extracellular to periplasm (SO4tex)
   sulfate [extracellular space] ⇌ sulfate [periplasm]

398. sulfate transport in via proton symport, periplasmatic (SO4t2pp)
   H+ [periplasm] + sulfate [periplasm] ⇌ H+ [cytosol] + sulfate [cytosol]

399. sulfate transport via ABC system, periplasmatic (SULabcpp), EC 3.6.3.25
   ATP [cytosol] + H2O [cytosol] + sulfate [periplasm] → ADP [cytosol] + H+ [cytosol] + phosphate [cytosol] + sulfate [cytosol]

400. Spermidine diffusion extracellular to periplasm (SPMDtex)
   Spermidine [extracellular space] ⇌ Spermidine [periplasm]

401. spermidine transport via ABC system, periplasmatic (SPMDabcpp), EC 3.6.3.31
   ATP [cytosol] + H2O [cytosol] + Spermidine [periplasm] → ADP [cytosol] + H+ [cytosol] + phosphate [cytosol] + Spermidine [cytosol]

402. Sucrose diffusion extracellular to periplasm (SUCRtex)
   Sucrose [extracellular space] ⇌ Sucrose [periplasm]

403. sucrose transport via PEP:Pyr PTS, periplasmatic (SUCptspp)
   Phosphoenolpyruvate [cytosol] + Sucrose [periplasm] → Pyruvate [cytosol] + Sucrose 6-phosphate [cytosol]

404. sulfoacetate diffusion extracellular to periplasm (SULFACtex)
   sulfoacetate [extracellular space] ⇌ sulfoacetate [periplasm]

405. sulfoacetate transport via ABC system, periplasmatic (SULFACabcpp)
   ATP [cytosol] + H2O [cytosol] + sulfoacetate [periplasm] → ADP [cytosol] + H+ [cytosol] + phosphate [cytosol] + sulfoacetate [cytosol]

406. D-Tagaturonate diffusion extracellular to periplasm (TAGURtex)
   D-Tagaturonate [extracellular space] ⇌ D-Tagaturonate [periplasm]

407. D-Tagaturonate transport via ABC system, periplasmatic (TAGURabcpp)
   ATP [cytosol] + H2O [cytosol] + D-Tagaturonate [periplasm] → ADP [cytosol] + H+ [cytosol] + phosphate [cytosol] + D-Tagaturonate [cytosol]

408. Taurine diffusion extracellular to periplasm (TAURtex)
   Taurine [extracellular space] ⇌ Taurine [periplasm]

409. taurine transport via ABC system, periplasmatic (TAURabcpp), EC 3.6.3.36
   ATP [cytosol] + H2O [cytosol] + Taurine [periplasm] → ADP [cytosol] + H+ [cytosol] + phosphate [cytosol] + Taurine [cytosol]

410. Tetrahydrofolate secretion, periplasmatic (THFtepp)
   5,6,7,8-Tetrahydrofolate [cytosol] → 5,6,7,8-Tetrahydrofolate [periplasm]

411. 5,6,7,8-Tetrahydrofolate diffusion extracellular to periplasm (THFtex)
   5,6,7,8-Tetrahydrofolate [extracellular space] ⇌ 5,6,7,8-Tetrahydrofolate [periplasm]

412. Thiamin diffusion extracellular to periplasm (THMtex)
   Thiamin [extracellular space] ⇌ Thiamin [periplasm]

413. thiamine transport via ABC system, periplasmatic (THMabcpp)
   ATP [cytosol] + H2O [cytosol] + Thiamin [periplasm] → ADP [cytosol] + H+ [cytosol] + phosphate [cytosol] + Thiamin [cytosol]

414. Thiamine Transport in via Proton Antiport, periplasmatic (THMt3pp)
   H+ [cytosol] + Thiamin [periplasm] ⇌ H+ [periplasm] + Thiamin [cytosol]

415. L-threonine diffusion extracellular to periplasm (THR_Ltex)
   L-threonine [extracellular space] ⇌ L-threonine [periplasm]

416. L-threonine reversible transport via proton symport, periplasmatic (THRt2rpp)
   H+ [periplasm] + L-threonine [periplasm] ⇌ H+ [cytosol] + L-threonine [cytosol]

417. Thymidine diffusion extracellular to periplasm (THYMDtex)
   Thymidine [extracellular space] ⇌ Thymidine [periplasm]

418. Thymidine Transport in via Proton Symport Reversible, periplasmatic (THMDt2rpp)
   H+ [periplasm] + Thymidine [periplasm] ⇌ H+ [cytosol] + Thymidine [cytosol]

419. Trimethylamine N-oxide diffusion extracellular to periplasm (TMAOtex)
   Trimethylamine N-oxide [extracellular space] ⇌ Trimethylamine N-oxide [periplasm]

420. trimethylamine diffusion extracellular to periplasm (TMAtex)
   trimethylamine [extracellular space] ⇌ trimethylamine [periplasm]

421. Trehalose diffusion extracellular to periplasm (TREtex)
   Trehalose [extracellular space] ⇌ Trehalose [periplasm]

422. trehalose transport via PEP:Pyr PTS, periplasmatic (TREptspp), EC 2.7.1.69
   Phosphoenolpyruvate [cytosol] + Trehalose [periplasm] → Pyruvate [cytosol] + alpha,alpha-Trehalose 6-phosphate [cytosol]

423. L-tryptophan diffusion extracellular to periplasm (TRP_Ltex)
   L-tryptophan [extracellular space] ⇌ L-tryptophan [periplasm]

424. L-tryptophan reversible transport via proton symport, periplasmatic (TRPt2rpp)
   H+ [periplasm] + L-tryptophan [periplasm] ⇌ H+ [cytosol] + L-tryptophan [cytosol]

425. thiosulfate(2-) diffusion extracellular to periplasm (TSULtex)
   thiosulfate(2-) [extracellular space] ⇌ thiosulfate(2-) [periplasm]

426. thiosulfate transport via ABC system, periplasmatic (TSULabcpp), EC 3.6.3.25
   ATP [cytosol] + H2O [cytosol] + thiosulfate(2-) [periplasm] → ADP [cytosol] + H+ [cytosol] + phosphate [cytosol] + thiosulfate(2-) [cytosol]

427. tetradecanoate (n-C14:0) diffusion extracellular to periplasm (TTDCAtex)
   tetradecanoate (n-C14:0) [extracellular space] ⇌ tetradecanoate (n-C14:0) [periplasm]

428. Tetradecanoate transport via proton symport, periplasmatic (TTDCAt2pp)
   H+ [periplasm] + tetradecanoate (n-C14:0) [periplasm] → H+ [cytosol] + tetradecanoate (n-C14:0) [cytosol]

429. L-tyrosine diffusion extracellular to periplasm (TYR_Ltex)
   L-tyrosine [extracellular space] ⇌ L-tyrosine [periplasm]

430. L-tyrosine reversible transport via proton symport, periplasmatic (TYRt2rpp)
   H+ [periplasm] + L-tyrosine [periplasm] ⇌ H+ [cytosol] + L-tyrosine [cytosol]

431. uracil diffusion extracellular to periplasm (URAtex)
   uracil [extracellular space] ⇌ uracil [periplasm]

432. uracil transport in via proton symport, periplasmatic (URAt2pp)
   H+ [periplasm] + uracil [periplasm] → H+ [cytosol] + uracil [cytosol]

433. Uridine diffusion extracellular to periplasm (URItex)
   Uridine [extracellular space] ⇌ Uridine [periplasm]

434. Uridine Transport in via Proton Symport Reversible, periplasmatic (URIt2rpp)
   H+ [periplasm] + Uridine [periplasm] ⇌ H+ [cytosol] + Uridine [cytosol]

435. L-valine diffusion extracellular to periplasm (VAL_Ltex)
   L-valine [extracellular space] ⇌ L-valine [periplasm]

436. L-valine transport via ABC system, periplasmatic (VALabcpp)
   ATP [cytosol] + H2O [cytosol] + L-valine [periplasm] → ADP [cytosol] + H+ [cytosol] + phosphate [cytosol] + L-valine [cytosol]

437. L-valine reversible transport via proton symport, periplasmatic (VALt2rpp)
   H+ [periplasm] + L-valine [periplasm] ⇌ H+ [cytosol] + L-valine [cytosol]

438. Xanthine diffusion extracellular to periplasm (XANtex)
   Xanthine [extracellular space] ⇌ Xanthine [periplasm]

439. xanthine transport in via proton symport, periplasmatic (XANt2pp)
   H+ [periplasm] + Xanthine [periplasm] → H+ [cytosol] + Xanthine [cytosol]

440. xanthosine diffusion extracellular to periplasm (XTSNtex)
   xanthosine [extracellular space] ⇌ xanthosine [periplasm]

441. Xanthosine transport via proton symport (periplasm), periplasmatic (XTSNt2rpp)
   H+ [periplasm] + xanthosine [periplasm] ⇌ H+ [cytosol] + xanthosine [cytosol]

442. aldehydo-D-xylose diffusion extracellular to periplasm (XYL_Dtex)
   aldehydo-D-xylose [extracellular space] ⇌ aldehydo-D-xylose [periplasm]

443. D-xylose transport via ABC system, periplasmatic (XYLabcpp)
   ATP [cytosol] + H2O [cytosol] + aldehydo-D-xylose [periplasm] → ADP [cytosol] + H+ [cytosol] + phosphate [cytosol] + aldehydo-D-xylose [cytosol]

444. D-Xylose Reversible Transport, periplasmatic (XYLtpp)
   aldehydo-D-xylose [periplasm] ⇌ aldehydo-D-xylose [cytosol]

445. Zinc diffusion extracellular to periplasm (ZN2tex)
   Zinc [extracellular space] ⇌ Zinc [periplasm]

446. zinc transport via ABC system, periplasmatic (ZNabcpp), EC 3.6.3.5
   ATP [cytosol] + H2O [cytosol] + Zinc [periplasm] → ADP [cytosol] + H+ [cytosol] + phosphate [cytosol] + Zinc [cytosol]